A KEGG organism pathway
Organism: Bradyrhizobium guangzhouense (Prokaryotes > Bacteria > Alphaproteobacteria > Bradyrhizobium)
Derived from the reference map by orthology, which does not show that the pathway is active here.
Only part of this genome's gene assignments is listed here.

## Reactions
* 2-Bromomaleylacetate => 2-Maleylacetate. 2-Bromomaleylacetate + NADH + H+ <=> 2-Maleylacetate + NAD+ + Bromide (R07781, EC 1.3.1.32). Catalysed by maleylacetate reductase: XH91_33420.
* Bromoxynil => 3,5-Dibromo-4-hydroxybenzamide. Bromoxynil + H2O <=> 3,5-Dibromo-4-hydroxybenzamide (R07780, EC 4.2.1.84). Catalysed by nitrile hydratase subunit alpha: nthA (XH91_18395); nitrile hydratase subunit beta: nthB (XH91_18400).
* 3-Fluorocatechol => 2-Fluoro-cis,cis-muconate. 3-Fluorocatechol + Oxygen <=> 2-Fluoro-cis,cis-muconate (R08114, EC 1.13.11.1). Catalysed by catechol 1,2-dioxygenase: XH91_33770.
* 5-Fluoromuconolactone => 2-Maleylacetate. 5-Fluoromuconolactone + H2O <=> 2-Maleylacetate + Hydrofluoric acid (R08120, EC 3.1.1.45). Catalysed by carboxymethylenebutenolidase: XH91_07995, XH91_26605, XH91_27095, XH91_29900, XH91_34070.
* 4-Fluorocatechol => 3-Fluoro-cis,cis-muconate. 4-Fluorocatechol + Oxygen <=> 3-Fluoro-cis,cis-muconate (R08115, EC 1.13.11.1). Catalysed by catechol 1,2-dioxygenase: XH91_33770.
* 3-Fluoro-cis,cis-muconate <=> 4-Fluoromuconolactone (R08116, EC 5.5.1.1). Catalysed by muconate cycloisomerase: XH91_04760.
* 4-Fluoromuconolactone => 2-Maleylacetate. 4-Fluoromuconolactone + H2O <=> 2-Maleylacetate + Hydrofluoric acid (R08121, EC 3.1.1.45). Catalysed by carboxymethylenebutenolidase: XH91_07995, XH91_26605, XH91_27095, XH91_29900, XH91_34070.

This pathway is Fluorobenzoate degradation - Bradyrhizobium guangzhouense.
KEGG pathway bgz00364
Class: Metabolism > Xenobiotics biodegradation and metabolism
